Betaine biosynthesis via choline pathway in Fulvimarina endophytica

Class: Amine and polyamine biosynthesis. Proteins placed by automatic annotation (unreviewed entries).

Sub-pathway: betaine aldehyde from choline (cytochrome c reductase route)
Step 1 of 1: choline dehydrogenase (EC 1.1.99.1). Genes: betA (DYI37_14085, A0A371X1G2)
  choline + A = betaine aldehyde + AH2 [RHEA:17433]

Sub-pathway: betaine from betaine aldehyde
Step 1 of 1: betaine-aldehyde dehydrogenase (EC 1.2.1.8). Genes: betB (DYI37_19440, A0A371WXR5), betB (DYI37_14080, A0A371X1Z5)
  betaine aldehyde + NAD(+) + H2O = glycine betaine + NADH + 2 H(+) [RHEA:15305]
Step 1 of 1: betaine-aldehyde dehydrogenase (EC 1.2.1.8); choline dehydrogenase (EC 1.1.99.1). Genes: betA (DYI37_19435, A0A371WXR3)
  betaine aldehyde + NAD(+) + H2O = glycine betaine + NADH + 2 H(+) [RHEA:15305]
  choline + A = betaine aldehyde + AH2 [RHEA:17433]

Not placed at a step:
Other members. Genes: betI (DYI37_14065, A0A371X1G6)
